D-galactose detoxification in Minicystis rosea
Subsystem of Minicystis-rosea (paromita98/RECONSTRUCTION-OF-GENOME-SCALE-METABOLIC-MODEL), a genome-scale metabolic model of Minicystis rosea. It holds 3 reactions and 1 gene.

- UDP-glucose ⇌ UDP-galactose in the cytosol. UDPglucose 4-epimerase (EC 5.1.3.2), encoded by NZ_CP016211_1_6254074_6255045.
- UDP-N-acetylglucosamine ⇌ UDP-N-acetyl-D-galactosamine in the cytosol. UDP-N-acetyl-D-glucosamine 4-epimerase (EC 5.1.3.2), encoded by NZ_CP016211_1_6254074_6255045.
- dTDPglucose ⇌ dTDP-galactose in the cytosol. dTDPglucose 4-epimerase (EC 5.1.3.2), encoded by NZ_CP016211_1_6254074_6255045.